L-histidine biosynthesis in Lichenicola cladoniae

Class: Amino-acid biosynthesis. Proteins placed by automatic annotation (unreviewed entries).

Sub-pathway: L-histidine from 5-phospho-alpha-D-ribose 1-diphosphate
Step 1 of 9: ATP phosphoribosyltransferase (EC 2.4.2.17). Genes: hisG (HN018_10355, A0A6M8HPK4)
  1-(5-phospho-beta-D-ribosyl)-ATP + diphosphate = 5-phospho-alpha-D-ribose 1-diphosphate + ATP [RHEA:18473]
Step 2 of 9: phosphoribosyl-ATP diphosphatase (EC 3.6.1.31). Genes: hisE (HN018_17075, A0A6M8HX43)
  1-(5-phospho-beta-D-ribosyl)-ATP + H2O = 1-(5-phospho-beta-D-ribosyl)-5'-AMP + diphosphate + H(+) [RHEA:22828]
Step 3 of 9: phosphoribosyl-AMP cyclohydrolase (EC 3.5.4.19); phosphoribosyl-ATP diphosphatase (EC 3.6.1.31). Genes: hisI (HN018_11640, A0A6M8HQG7)
  1-(5-phospho-beta-D-ribosyl)-5'-AMP + H2O = 1-(5-phospho-beta-D-ribosyl)-5-[(5-phospho-beta-D-ribosylamino)methylideneamino]imidazole-4-carboxamide [RHEA:20049]
  1-(5-phospho-beta-D-ribosyl)-ATP + H2O = 1-(5-phospho-beta-D-ribosyl)-5'-AMP + diphosphate + H(+) [RHEA:22828]
Step 4 of 9: 1-(5-phosphoribosyl)-5-[(5-phosphoribosylamino)methylideneamino]imidazole-4-carboxamide isomerase (EC 5.3.1.16). Genes: hisA (HN018_17065, A0A6M8HT27)
  1-(5-phospho-beta-D-ribosyl)-5-[(5-phospho-beta-D-ribosylamino)methylideneamino]imidazole-4-carboxamide = 5-[(5-phospho-1-deoxy-D-ribulos-1-ylimino)methylamino]-1-(5-phospho-beta-D-ribosyl)imidazole-4-carboxamide [RHEA:15469]
Step 5 of 9: imidazole glycerol-phosphate synthase (EC 4.3.2.10). Genes: hisF (HN018_17070, A0A6M8HSM1)
  5-[(5-phospho-1-deoxy-D-ribulos-1-ylimino)methylamino]-1-(5-phospho-beta-D-ribosyl)imidazole-4-carboxamide + L-glutamine = D-erythro-1-(imidazol-4-yl)glycerol 3-phosphate + 5-amino-1-(5-phospho-beta-D-ribosyl)imidazole-4-carboxamide + L-glutamate + H(+) [RHEA:24793]
Step 5 of 9: imidazole glycerol-phosphate synthase (EC 4.3.2.10); glutaminase (EC 3.5.1.2). Genes: hisH (HN018_17060, A0A6M8HTM8)
  5-[(5-phospho-1-deoxy-D-ribulos-1-ylimino)methylamino]-1-(5-phospho-beta-D-ribosyl)imidazole-4-carboxamide + L-glutamine = D-erythro-1-(imidazol-4-yl)glycerol 3-phosphate + 5-amino-1-(5-phospho-beta-D-ribosyl)imidazole-4-carboxamide + L-glutamate + H(+) [RHEA:24793]
  L-glutamine + H2O = L-glutamate + NH4(+) [RHEA:15889]
Step 6 of 9: imidazoleglycerol-phosphate dehydratase (EC 4.2.1.19). Genes: hisB (HN018_17055, A0A6M8HTB1)
  D-erythro-1-(imidazol-4-yl)glycerol 3-phosphate = 3-(imidazol-4-yl)-2-oxopropyl phosphate + H2O [RHEA:11040]
Step 7 of 9: histidinol-phosphate transaminase (EC 2.6.1.9). Genes: hisC (HN018_19080, A0A6M8HU32)
  L-histidinol phosphate + 2-oxoglutarate = 3-(imidazol-4-yl)-2-oxopropyl phosphate + L-glutamate [RHEA:23744]
Step 9 of 9: histidinol dehydrogenase (EC 1.1.1.23). Genes: hisD (HN018_10350, A0A6M8HPV3)
  L-histidinol + 2 NAD(+) + H2O = L-histidine + 2 NADH + 3 H(+) [RHEA:20641]

Not placed at a step:
Other members. Genes: hisZ (HN018_12785, A0A6M8HQP9)
